Peptidoglycan biosynthesis in Mucilaginibacter gracilis

Class: Cell wall biogenesis. Proteins placed by automatic annotation (unreviewed entries).

Member: D-alanine--D-alanine ligase (EC 6.3.2.4). Genes: ddl (BDD43_3835, A0A495J5H9)
  2 D-alanine + ATP = D-alanyl-D-alanine + ADP + phosphate + H(+) [RHEA:11224]
Member: UDP-N-acetylmuramate dehydrogenase (EC 1.3.1.98). Genes: murB (BDD43_1801, A0A495IZ41)
  UDP-N-acetyl-alpha-D-muramate + NADP(+) = UDP-N-acetyl-3-O-(1-carboxyvinyl)-alpha-D-glucosamine + NADPH + H(+) [RHEA:12248]
Member: glutamate racemase (EC 5.1.1.3). Genes: murI (BDD43_2746, A0A495J1P7)
  L-glutamate = D-glutamate [RHEA:12813]
Member: UDP-N-acetylmuramoyl-L-alanine--D-glutamate ligase (EC 6.3.2.9). Genes: murD (BDD43_5730, A0A495JBL7)
  UDP-N-acetyl-alpha-D-muramoyl-L-alanine + D-glutamate + ATP = UDP-N-acetyl-alpha-D-muramoyl-L-alanyl-D-glutamate + ADP + phosphate + H(+) [RHEA:16429]
Member: UDP-N-acetylglucosamine 1-carboxyvinyltransferase (EC 2.5.1.7). Genes: murA (BDD43_4620, A0A495J5Y0)
  phosphoenolpyruvate + UDP-N-acetyl-alpha-D-glucosamine = UDP-N-acetyl-3-O-(1-carboxyvinyl)-alpha-D-glucosamine + phosphate [RHEA:18681]
Member: UDP-N-acetylmuramate--L-alanine ligase (EC 6.3.2.8). Genes: murC (BDD43_5727, A0A495J8W8)
  UDP-N-acetyl-alpha-D-muramate + L-alanine + ATP = UDP-N-acetyl-alpha-D-muramoyl-L-alanine + ADP + phosphate + H(+) [RHEA:23372]
Member: UDP-N-acetylmuramoyl-L-alanyl-D-glutamate--2,6-diaminopimelate ligase (EC 6.3.2.13). Genes: murE (BDD43_5732, A0A495J9T9)
  UDP-N-acetyl-alpha-D-muramoyl-L-alanyl-D-glutamate + meso-2,6-diaminopimelate + ATP = UDP-N-acetyl-alpha-D-muramoyl-L-alanyl-gamma-D-glutamyl-meso-2,6-diaminopimelate + ADP + phosphate + H(+) [RHEA:23676]
Member: peptidoglycan glycosyltransferase (EC 2.4.99.28). Genes: mtgA (BDD43_0117, A0A495IVK5)
  [GlcNAc-(1->4)-Mur2Ac(oyl-L-Ala-gamma-D-Glu-L-Lys-D-Ala-D-Ala)](n)-di-trans,octa-cis-undecaprenyl diphosphate + beta-D-GlcNAc-(1->4)-Mur2Ac(oyl-L-Ala-gamma-D-Glu-L-Lys-D-Ala-D-Ala)-di-trans,octa-cis-undecaprenyl diphosphate = [GlcNAc-(1->4)-Mur2Ac(oyl-L-Ala-gamma-D-Glu-L-Lys-D-Ala-D-Ala)](n+1)-di-trans,octa-cis-undecaprenyl diphosphate + di-trans,octa-cis-undecaprenyl diphosphate + H(+) [RHEA:23708]
Member: UDP-N-acetylmuramoyl-tripeptide--D-alanyl-D-alanine ligase (EC 6.3.2.10). Genes: murF (BDD43_1502, A0A495IXC1)
  D-alanyl-D-alanine + UDP-N-acetyl-alpha-D-muramoyl-L-alanyl-gamma-D-glutamyl-meso-2,6-diaminopimelate + ATP = UDP-N-acetyl-alpha-D-muramoyl-L-alanyl-gamma-D-glutamyl-meso-2,6-diaminopimeloyl-D-alanyl-D-alanine + ADP + phosphate + H(+) [RHEA:28374]
Member: phospho-N-acetylmuramoyl-pentapeptide-transferase (EC 2.7.8.13). Genes: mraY (BDD43_5731, A0A495J8X7)
  UDP-N-acetyl-alpha-D-muramoyl-L-alanyl-gamma-D-glutamyl-meso-2,6-diaminopimeloyl-D-alanyl-D-alanine + di-trans,octa-cis-undecaprenyl phosphate = di-trans,octa-cis-undecaprenyl diphospho-N-acetyl-alpha-D-muramoyl-L-alanyl-D-glutamyl-meso-2,6-diaminopimeloyl-D-alanyl-D-alanine + UMP [RHEA:28386]
Member: undecaprenyldiphospho-muramoylpentapeptide beta-N-acetylglucosaminyltransferase (EC 2.4.1.227). Genes: murG (BDD43_5728, A0A495J975)
  di-trans,octa-cis-undecaprenyl diphospho-N-acetyl-alpha-D-muramoyl-L-alanyl-D-glutamyl-meso-2,6-diaminopimeloyl-D-alanyl-D-alanine + UDP-N-acetyl-alpha-D-glucosamine = di-trans,octa-cis-undecaprenyl diphospho-[N-acetyl-alpha-D-glucosaminyl-(1->4)]-N-acetyl-alpha-D-muramoyl-L-alanyl-D-glutamyl-meso-2,6-diaminopimeloyl-D-alanyl-D-alanine + UDP + H(+) [RHEA:31227]
Other members. Genes: BDD43_1373 (A0A495IYT0), BDD43_2675 (A0A495J199), BDD43_4958 (A0A495J750)
